# RNA processing > mRNA silencing > miRNA pathway > DCL1-HYL1 miRNA biogenesis complex > component TOUGH

Organism: Beta vulgaris
Source: MapMan bin assignment (PLAZA 5.0)

Genes assigned to this bin (1):
- EL10Ac5g11229

Identifier: 16.9.2.1.4
Parent bin: RNA processing > mRNA silencing > miRNA pathway > DCL1-HYL1 miRNA biogenesis complex
